Organism: Cohaesibacter marisflavi. Proteins placed by automatic annotation (unreviewed entries).

Sub-pathway: protein N(6)-(lipoyl)lysine from octanoyl-[acyl-carrier-protein]
Step 1 of 2: lipoyl(octanoyl) transferase (EC 2.3.1.181). Genes: lipB (SAMN04488056_104377, A0A1I5G6T8)
  octanoyl-[ACP] + L-lysyl-[protein] = N(6)-octanoyl-L-lysyl-[protein] + holo-[ACP] + H(+) [RHEA:17665]
Step 2 of 2: lipoyl synthase (EC 2.8.1.8). Genes: lipA (SAMN04488056_10434, A0A1I5FGV3)
  [[Fe-S] cluster scaffold protein carrying a second [4Fe-4S](2+) cluster] + N(6)-octanoyl-L-lysyl-[protein] + 2 oxidized [2Fe-2S]-[ferredoxin] + 2 S-adenosyl-L-methionine + 4 H(+) = [[Fe-S] cluster scaffold protein] + N(6)-[(R)-dihydrolipoyl]-L-lysyl-[protein] + 4 Fe(3+) + 2 hydrogen sulfide + 2 5'-deoxyadenosine + 2 L-methionine + 2 reduced [2Fe-2S]-[ferredoxin] [RHEA:16585]

Pathway: protein lipoylation via endogenous pathway (protein modification) in Cohaesibacter marisflavi.
